Carbohydrate-active enzymes of one genome, by CAZy family (JGI protein ids).
Glycoside Hydrolases (GH) in 129 proteins; GlycosylTransferases (GT) in 177 proteins; Carbohydrate Esterases (CE) in 15 proteins; Auxiliary Activitys (AA) in 5 proteins; Carbohydrate-Binding Modules (CBM) in 6 proteins

GH1 (3): 169923; 179506; 177763
GH2 (10): 177822; 179180; 173729; 181384; 176815; 169699; 177372; 173052; 173086; 173161
GH2+CE13 (1): 171025
GH3 (12): 168994; 179548; 171494; 176615; 184268; 180578; 177296; 171996; 176614; 179923; 181112; 169774
GH5 (14): 182371; 183275; 180191; 177888; 180280; 182438; 169080; 171591; 184257; 177982; 181418; 179678; 176651; 174057
GH6 (2): 177357; 178139
GH7 (3): 168050; 168305; 175114
GH13 (1): 177853
GH16 (2): 177355; 183577
GH18 (1): 169357
GH20 (4): 177134; 171121; 178493; 178332
GH25 (1): 183391
GH27 (11): 177036; 170630; 173051; 176369; 175717; 167743; 173949; 169085; 168857; 169382; 178903
GH28 (1): 169111
GH30 (6): 168499; 181010; 178616; 183040; 168500; 171643
GH31 (5): 172280; 171584; 172151; 172939; 172070
GH33 (4): 175293; 172794; 180375; 182234
GH36 (1): 172365
GH37 (1): 176425
GH38 (1): 172383
GH39 (1): 174207
GH43 (2): 180592; 176407
GH47 (4): 171720; 167965; 178916; 168550
GH59 (1): 173576
GH63 (3): 174754; 169872; 178990
GH65 (1): 182403
GH76 (2): 176469; 167916
GH78 (1): 167738
GH79 (2): 181507; 172188
GH81 (1): 173789
GH85 (1): 173674
GH89 (2): 177033; 183606
GH92 (2): 169733; 168469
GH116 (1): 174610
GH139 (1): 178237
GH141 (1): 184209
GH142 (1): 180882
GH146 (5): 180850; 171513; 168901; 168363; 177073
GH163 (2): 180460; 175034
GH195 (1): 183446
GHnc (10): 172404; 168818; 179308; 181200; 179440; 177497; 171931; 179493; 182794; 171590
GT1 (6): 173267; 169188; 182862; 175787; 179807; 169326
GT2 (9): 168614; 182624; 174675; 184438; 174603; 176026; 170128; 181993; 180220
GT4 (9): 181579; 175280; 183688; 173566; 180033; 175867; 174837; 181436; 181445
GT5 (1): 184132
GT8 (8): 171775; 180207; 182375; 184101; 171853; 171995; 172675; 172667
GT10 (2): 171445; 168141
GT13 (2): 181761; 179787
GT15 (1): 168180
GT20 (5): 178591; 170862; 170046; 174409; 176744
GT21 (1): 170241
GT22 (3): 177863; 172833; 172849
GT24 (2): 173018; 176864
GT25 (1): 174564
GT27 (1): 172570
GT28 (3): 182259; 176707; 180223
GT31 (3): 171058; 168149; 178067
GT32 (4): 174090; 175385; 178268; 182596
GT34 (4): 177752; 180691; 169232; 177188
GT39 (2): 175101; 170229
GT41 (2): 169027; 183739
GT47 (8): 174823; 178734; 168081; 170269; 179820; 178165; 180321; 173417
GT48 (1): 174678
GT49 (2): 170446; 171967
GT58 (1): 177049
GT59 (1): 167827
GT61 (1): 181745
GT66 (3): 177738; 177337; 179764
GT75 (1): 177084
GT76 (1): 179327
GT77 (14): 175711; 183373; 168754; 168733; 182698; 181595; 179879; 173531; 171003; 181596; 175765; 170657; 170926; 179030
GT77+GT77 (1): 180117
GT95 (9): 169736; 178755; 179013; 177277; 180608; 176351; 182078; 171866; 180337
GT96 (4): 171970; 184292; 169828; 168563
GT105 (2): 168013; 178103
GT114 (1): 173504
GT116 (1): 180476
GT117 (1): 183191
GT139 (1): 174930
GTnc (55): 174941; 177327; 182209; 179371; 176079; 171904; 174156; 177270; 176630; 170134; 180438; 174982; 176200; 183339; 178919; 173484; 175901; 174022; 169815; 176677; 181703; 170629; 178782; 175294; 177958; 167971; 172167; 174598; 169513; 176292; 181450; 178159; 173747; 177338; 173664; 171266; 183048; 183735; 169073; 182474; 179944; 168893; 180431; 169603; 172860; 178667; 173410; 176375; 178283; 174092; 169541; 172049; 177851; 170459; 172366
CE4 (3): 177321; 184184; 176202
CE9 (2): 173367; 172438
CE11 (1): 172015
CE13 (4): 178628; 176333; 183102; 171411
CE20 (3): 180138; 179575; 177225
CEnc (1): 178651
AA3 (5): 177955; 172616; 181427; 173725; 170878
CBM13 (1): 179409
CBM35 (1): 183872
CBM47 (1): 175514
CBM48 (1): 178808
CBM92 (1): 184297
CBM96 (1): 180175

The entry described above is Chrysochromulina tobin CCMP291 (Chrsp_1).